Peptidoglycan recycling in Sphingomonas aurantiaca

Class: Cell wall biogenesis. Proteins placed by automatic annotation (unreviewed entries).

Member: anhydro-N-acetylmuramic acid kinase (EC 2.7.1.170). Genes: anmK (C8J26_1773, A0A2T5GQ20)
  1,6-anhydro-N-acetyl-beta-muramate + ATP + H2O = N-acetyl-D-muramate 6-phosphate + ADP + H(+) [RHEA:24952]
